Glycolysis in Phormidium nigroviride PCC 7112

Class: Carbohydrate degradation. Proteins placed by automatic annotation (unreviewed entries).

Sub-pathway: D-glyceraldehyde 3-phosphate and glycerone phosphate from D-glucose
Step 2 of 4: glucose-6-phosphate isomerase (EC 5.3.1.9). Genes: pgi (Osc7112_4888, K9VMJ5)
  alpha-D-glucose 6-phosphate = beta-D-fructose 6-phosphate [RHEA:11816]
Step 3 of 4: 6-phosphofructokinase (EC 2.7.1.11). Genes: pfkA (Osc7112_5322, K9VQU5)
  beta-D-fructose 6-phosphate + ATP = beta-D-fructose 1,6-bisphosphate + ADP + H(+) [RHEA:16109]
Step 4 of 4: fructose-bisphosphate aldolase (EC 4.1.2.13). Genes: Osc7112_3519 (K9VIF9)
  beta-D-fructose 1,6-bisphosphate = D-glyceraldehyde 3-phosphate + dihydroxyacetone phosphate [RHEA:14729]

Sub-pathway: D-glyceraldehyde 3-phosphate from glycerone phosphate
Step 1 of 1: triose-phosphate isomerase (EC 5.3.1.1). Genes: tpiA (Osc7112_1301, K9VCE9)
  D-glyceraldehyde 3-phosphate = dihydroxyacetone phosphate [RHEA:18585]

Sub-pathway: pyruvate from D-glyceraldehyde 3-phosphate
Step 2 of 5: phosphoglycerate kinase (EC 2.7.2.3). Genes: pgk (Osc7112_3899, K9VL35)
  (2R)-3-phosphoglycerate + ATP = (2R)-3-phospho-glyceroyl phosphate + ADP [RHEA:14801]
Step 3 of 5: phosphoglycerate mutase (2,3-diphosphoglycerate-dependent) (EC 5.4.2.11); phosphoglycerate mutase (2,3-diphosphoglycerate-independent) (EC 5.4.2.12). Genes: gpmI (Osc7112_1384, K9VF81)
  (2R)-2-phosphoglycerate = (2R)-3-phosphoglycerate [RHEA:15901]
Step 4 of 5: phosphopyruvate hydratase (EC 4.2.1.11). Genes: eno (Osc7112_4732, K9VLP7)
  (2R)-2-phosphoglycerate = phosphoenolpyruvate + H2O [RHEA:10164]
Step 5 of 5: pyruvate kinase (EC 2.7.1.40). Genes: Osc7112_3931 (K9VJJ2)
  pyruvate + ATP = phosphoenolpyruvate + ADP + H(+) [RHEA:18157]
